Pinene, camphor and geraniol degradation - Haloplanus rubicundus CBA1112
KEGG pathway haq00907
Organism: Haloplanus rubicundus CBA1112 (Prokaryotes > Archaea > Methanobacteriota > Haloplanus)
Genes are placed on KEGG's reference pathway by orthology. The organism may not use every step.
Class: Metabolism > Metabolism of terpenoids and polyketides

Reactions
Links (R)-(+)-Citronellal and Citronellate. (R)-(+)-Citronellal + NAD+ + H2O <=> Citronellate + NADH + H+ (R08087, EC 1.2.1.-). Catalysed by citronellol/citronellal dehydrogenase: DU484_11325.
Links (S)-(-)-Citronellal and Citronellate. (S)-(-)-Citronellal + NAD+ + H2O <=> Citronellate + NADH + H+ (R08096, EC 1.2.1.-). Catalysed by citronellol/citronellal dehydrogenase: DU484_11325.
Links beta-Citronellol and (R)-(+)-Citronellal. beta-Citronellol + NAD+ <=> (R)-(+)-Citronellal + NADH + H+ (R10125, EC 1.1.1.-). Catalysed by citronellol/citronellal dehydrogenase: DU484_11325.
Links (-)-Citronellol and (S)-(-)-Citronellal. (-)-Citronellol + NAD+ <=> (S)-(-)-Citronellal + NADH + H+ (R10126, EC 1.1.1.-). Catalysed by citronellol/citronellal dehydrogenase: DU484_11325.
